Translation factors in Halotalea alkalilenta IHB B 13600

Genome GCF_001648175.1 (Gammaproteobacteria); 13 of 21 orthologous groups present.

- SUI1, Translation initiation factor 1 (eIF-1/SUI1) (COG0023): A5892_RS00815 (WP_064121178.1, 119 aa)
- TufA, Translation elongation factor EF-Tu, a GTPase (COG0050): A5892_RS19520 (WP_027349294.1, 397 aa)
- Pth, Peptidyl-tRNA hydrolase (COG0193; EC 3.1.1.29): A5892_RS08325 (WP_064122415.1, 196 aa)
  an N-acyl-L-alpha-aminoacyl-tRNA + H2O = an N-acyl-L-amino acid + a tRNA + H(+)
- PrfA, Protein chain release factor RF1 (COG0216): A5892_RS08360 (WP_064122420.1, 361 aa)
- Efp, Translation elongation factor P (EF-P)/translation initiation factor 5A (eIF-5A) (COG0231): A5892_RS07515 (WP_027351121.1, 188 aa)
- Tsf, Translation elongation factor EF-Ts (COG0264): A5892_RS05205 (WP_064121899.1, 289 aa)
- InfC, Translation initiation factor IF-3 (COG0290): A5892_RS11555 (WP_211266599.1, 166 aa)
- InfA, Translation initiation factor IF-1 (COG0361): A5892_RS15415 (WP_025732678.1, 72 aa)
- FusA, Translation elongation factor EF-G, a GTPase (COG0480): A5892_RS19525 (WP_064124192.1, 705 aa)
- InfB, Translation initiation factor IF-2, a GTPase (COG0532): A5892_RS00125 (WP_064121068.1, 824 aa)
- PrfB, Protein chain release factor PrfB (COG1186): A5892_RS09265 (WP_064122553.1, 137 aa), A5892_RS18825 (WP_150123602.1, 365 aa)
- SelB, Selenocysteine-specific translation elongation factor SelB (COG3276): A5892_RS09855 (WP_064122653.1, 639 aa)
- PrfC, Peptide chain release factor RF-3 (COG4108): A5892_RS12895 (WP_064123151.1, 528 aa)
Not found in this genome: SUI2 (COG1093), GCD2 (COG1184), eRF1 (COG1503), GCD7 (COG1601), TIF6 (COG1976), EFB1 (COG2092), TEF1 (COG5256), GCD11 (COG5257)
